Pyridoxine 5'-phosphate biosynthesis in Sapajus apella

Class: Cofactor biosynthesis. Proteins placed by automatic annotation (unreviewed entries).

Sub-pathway: pyridoxine 5'-phosphate from D-erythrose 4-phosphate
Step 3 of 5: phosphoserine transaminase (EC 2.6.1.52). Genes: PSAT1 (A0A6J3IXQ8)
  O-phospho-L-serine + 2-oxoglutarate = 3-phosphooxypyruvate + L-glutamate [RHEA:14329]
